One subsystem of AGORA2 Catabacter hongkongensis HKU16, a genome-scale metabolic model of Catabacter hongkongensis HKU16, version 2.01: 5 reactions and 4 genes.

1. Acetylornithine deacetylase, reversible, EC 3.5.1.14, 3.5.1.16
   N(2)-acetyl-L-ornithine + H2O <=> Acetate + Ornithine  (cytosol)
   Genes: CHK_RS06505

2. ornithine carbamoyltransferase, EC 2.1.3.3
   Carbamoyl phosphate + Ornithine <=> L-citrulline + H+ + phosphate  (cytosol)
   Genes: CHK_RS09330

3. N-acetyl-g-glutamyl-phosphate reductase, EC 1.2.1.38
   2-acetamido-5-oxopentanoate + NADP+ + phosphate <=> N-acetyl-L-gamma-glutamyl phosphate(3-) + H+ + NADPH  (cytosol)
   Genes: CHK_RS02400

4. L-Glutamate 5-Semialdehyde Dehydratase (Spontaneous)
   L-Glutamate 5-semialdehyde => 1-Pyrroline-5-carboxylate + H2O + H+  (cytosol)

5. Spermidine Synthase, EC 2.5.1.16
   S-Adenosylmethioninamine + Putrescine => 5-Methylthioadenosine + H+ + Spermidine  (cytosol)
   Genes: CHK_RS15160

Genes: CHK_RS06505, CHK_RS02400, CHK_RS09330, CHK_RS15160

Subsystem: Urea cycle